Nucleotide salvage pathway in Brachyspira aalborgi 513A
Subsystem of AGORA2 Brachyspira aalborgi 513A, a genome-scale metabolic model of Brachyspira aalborgi 513A, version 2.01. It holds 4 reactions and 4 genes.

1. Adenine Phosphoribosyltransferase (ADPT), EC 2.4.2.7, 2.4.2.8
   Adenine + 5-Phospho-alpha-D-ribose 1-diphosphate -> AMP + Diphosphate  (cytosol)
   Genes: Brachyspira_aalborgi_513A__.RAST.CDS.1646

2. Guanine Phosphoribosyltransferase (GUAPRT), EC 2.4.2.22, 2.4.2.7, 2.4.2.8
   Guanine + 5-Phospho-alpha-D-ribose 1-diphosphate -> GMP + Diphosphate  (cytosol)
   Genes: Brachyspira_aalborgi_513A__.RAST.CDS.1534 or Brachyspira_aalborgi_513A__.RAST.CDS.916

3. Hypoxanthine Phosphoribosyltransferase (Hypoxanthine) (HXPRT), EC 2.4.2.8
   Hypoxanthine + 5-Phospho-alpha-D-ribose 1-diphosphate -> IMP + Diphosphate  (cytosol)
   Genes: Brachyspira_aalborgi_513A__.RAST.CDS.1534

4. uracil phosphoribosyltransferase (UPPRT), EC 2.4.2.9
   5-Phospho-alpha-D-ribose 1-diphosphate + uracil -> Diphosphate + UMP  (cytosol)
   Genes: Brachyspira_aalborgi_513A__.RAST.CDS.2040 and Brachyspira_aalborgi_513A__.RAST.CDS.2040